Pathway: Protein export - Candidatus Pelagibacter giovannonii
KEGG pathway peg03060
Organism: Candidatus Pelagibacter giovannonii (Prokaryotes > Bacteria > Alphaproteobacteria > Pelagibacter)
Derived from the reference map by orthology, which does not show that the pathway is active here.
Class: Genetic Information Processing > Folding, sorting and degradation

Genes:
* secY (E5R92_00545): preprotein translocase subunit SecY [K03076]
* secE (E5R92_00390): preprotein translocase subunit SecE [K03073]
* secG (E5R92_01350): preprotein translocase subunit SecG [K03075]
* secF (E5R92_01115): protein translocase subunit SecF [K03074]
* secD (E5R92_01120): protein translocase subunit SecD [K12257]
* yajC (E5R92_01125): preprotein translocase subunit YajC [K03210]
* yidC (E5R92_03950): membrane protein insertase YidC [K03217]
* secA (E5R92_03615): preprotein translocase subunit SecA [K03070; EC 7.4.2.8]
* E5R92_04610: protein-export protein SecB [K03071]
* E5R92_05040: signal recognition particle protein [K03106; EC 3.6.5.4]
* ftsY (E5R92_05030): signal recognition particle-docking protein FtsY [K03110]
* tatA (E5R92_01145): twin-arginine translocase TatA/TatE family subunit [K03116]
* tatB (E5R92_01140): twin-arginine translocase subunit TatB [K03117]
* tatC (E5R92_01135): twin-arginine translocase subunit TatC [K03118]
* lepB (E5R92_00770): signal peptidase I [K03100; EC 3.4.21.89]
* lspA (E5R92_05525): signal peptidase II [K03101; EC 3.4.23.36]
